Ribosome 50S subunit in Agromyces aureus AR33

Genome GCF_001660485.1 (Actinomycetota); 33 of 33 orthologous groups present.

- RplA, Ribosomal protein L1 (COG0081): ATC03_RS02855 (WP_067872875.1, 229 aa)
- RplB, Ribosomal protein L2 (COG0090): ATC03_RS15305 (WP_067878922.1, 279 aa)
- RplC, Ribosomal protein L3 (COG0087): ATC03_RS15320 (WP_067878929.1, 218 aa)
- RplD, Ribosomal protein L4 (COG0088): ATC03_RS15315 (WP_067878927.1, 220 aa)
- RplE, Ribosomal protein L5 (COG0094): ATC03_RS15260 (WP_067878900.1, 195 aa)
- RplF, Ribosomal protein L6P/L9E (COG0097): ATC03_RS15250 (WP_067878889.1, 178 aa)
- RplI, Ribosomal protein L9 (COG0359): ATC03_RS19580 (WP_067880930.1, 150 aa)
- RplJ, Ribosomal protein L10 (COG0244): ATC03_RS03305 (WP_067873062.1, 162 aa)
- RplK, Ribosomal protein L11 (COG0080): ATC03_RS02850 (WP_067872872.1, 142 aa)
- RplL, Ribosomal protein L7/L12 (COG0222): ATC03_RS03310 (WP_067873065.1, 125 aa)
- RplM, Ribosomal protein L13 (COG0102): ATC03_RS15170 (WP_067878866.1, 148 aa)
- RplN, Ribosomal protein L14 (COG0093): ATC03_RS15270 (WP_067878906.1, 122 aa)
- RplO, Ribosomal protein L15 (COG0200): ATC03_RS21050 (WP_074401073.1, 223 aa)
- RplP, Ribosomal protein L16/L10AE (COG0197): ATC03_RS15285 (WP_055860175.1, 139 aa)
- RplQ, Ribosomal protein L17 (COG0203): ATC03_RS15180 (WP_067878868.1, 172 aa)
- RplR, Ribosomal protein L18 (COG0256): ATC03_RS15245 (WP_067878886.1, 119 aa)
- RplS, Ribosomal protein L19 (COG0335): ATC03_RS08475 (WP_067875560.1, 115 aa)
- RplT, Ribosomal protein L20 (COG0292): ATC03_RS12555 (WP_067877568.1, 128 aa)
- RplU, Ribosomal protein L21 (COG0261): ATC03_RS09890 (WP_074401007.1, 102 aa)
- RplV, Ribosomal protein L22 (COG0091): ATC03_RS15295 (WP_067878919.1, 121 aa)
- RplW, Ribosomal protein L23 (COG0089): ATC03_RS15310 (WP_067878925.1, 100 aa)
- RplX, Ribosomal protein L24 (COG0198): ATC03_RS15265 (WP_067878903.1, 119 aa)
- RplY, Ribosomal protein L25 (general stress protein Ctc) (COG1825): ATC03_RS06865 (WP_067874775.1, 208 aa)
- RpmA, Ribosomal protein L27 (COG0211): ATC03_RS09895 (WP_055857715.1, 85 aa)
- RpmB, Ribosomal protein L28 (COG0227): ATC03_RS19350 (WP_067880812.1, 78 aa)
- RpmC, Ribosomal protein L29 (COG0255): ATC03_RS15280 (WP_067878913.1, 108 aa)
- RpmD, Ribosomal protein L30/L7E (COG1841): ATC03_RS15235 (WP_055860148.1, 61 aa)
- RpmE, Ribosomal protein L31 (COG0254): ATC03_RS10025 (WP_067876360.1, 82 aa)
- RpmF, Ribosomal protein L32 (COG0333): ATC03_RS08340 (WP_055857210.1, 67 aa)
- RpmG, Ribosomal protein L33 (COG0267): ATC03_RS19345 (WP_067880809.1, 55 aa)
- RpmH, Ribosomal protein L34 (COG0230): ATC03_RS19675 (WP_022889115.1, 45 aa)
- RpmI, Ribosomal protein L35 (COG0291): ATC03_RS12560 (WP_067877571.1, 64 aa)
- RpmJ, Ribosomal protein L36 (COG0257): ATC03_RS15200 (WP_047561540.1, 37 aa)
